homogalacturonan biosynthesis

Organism: Quercus suber
Source: CorkoakCyc enzyme list, placed on PMN pathways by enzyme name (computationally predicted pathway/genome database)

Reactions in order:
1. a homogalacturonan + UDP-α-D-galacturonate => a homogalacturonan + UDP (EC 2.4.1.43; 2.4.1.43-RXN)
   enzyme: UDP-D-galacturonate:1,4-a-poly-D-galacturonate 4-a-D-galacturonosyltransferase, encoded by LOC112004215, LOC112004223, LOC111991044, LOC112004885, LOC112004995, LOC112020232, LOC112005837, LOC111992638, LOC112007647, LOC112024807, LOC112025220, LOC112008574, LOC112027387, LOC112009961, LOC112029506, LOC112030886, LOC112031516, LOC112032935, LOC111998276, LOC112011992, LOC111986236, LOC112013945, LOC112037430, LOC112014955, LOC112039684, LOC112039780, LOC112001657
2. S-adenosyl-L-methionine + a homogalacturonan => methyl-esterified homogalacturonan + S-adenosyl-L-homocysteine + H+ (EC 2.1.1; RXN-2081)
   no enzyme is linked to this step in the database

Genes (27): LOC112004215, LOC112004223, LOC111991044, LOC112004885, LOC112004995, LOC112020232, LOC112005837, LOC111992638, LOC112007647, LOC112024807, LOC112025220, LOC112008574, LOC112027387, LOC112009961, LOC112029506, LOC112030886, LOC112031516, LOC112032935, LOC111998276, LOC112011992, LOC111986236, LOC112013945, LOC112037430, LOC112014955, LOC112039684, LOC112039780, LOC112001657

Identifier: PWY-1061
Synonyms: pectin biosynthesis
Pathway class: Primary Cell Wall; Polysaccharide Biosynthesis
Linked pathways: UDP-α-D-galacturonate -> UDP-α-D-galacturonate biosynthesis II (from D-galacturonate) -> UDP-α-D-galacturonate biosynthesis I (from UDP-D-glucuronate)
Evidence in the reference record: experimental
References: PMID 11554482, 11553763, 10482684, 10805450, 15563616

Summary (from the reference record of this pathway):
Homogalacturonan (HGA) is a linear chain of 1,4-linked a-D-galacturonic acid residues in which some of the carboxyl groups are methyl esterified. HGA accounts for up to 60% of the pectin found in primary cell walls of all plants. To synthesize HGA, UDP-galacturonate is formed from UDP-glucuronate in the cytosol. UDP- galacturonate is then transported into the Golgi by a proposed UDP- galacturonate:UMP antiporter. The galacturonate residue is transferred onto a growing HGA chain. Some of the newly added galacturonate residues are methyl esterifed at the C-6 carboxyl group. Vesicles containing the newly synthesized HGA are targeted to and fuse with the plasmamembrane thereby releasing the HGA into the exocellular space for subsequent incorporation into the wall.
